Glycolysis in Pseudomonas helleri

Class: Carbohydrate degradation. Proteins placed by automatic annotation (unreviewed entries).

Sub-pathway: D-glyceraldehyde 3-phosphate and glycerone phosphate from D-glucose
Step 2 of 4: glucose-6-phosphate isomerase (EC 5.3.1.9). Genes: pgi (GHO30_03490, A0A6A7YC61)
  alpha-D-glucose 6-phosphate = beta-D-fructose 6-phosphate [RHEA:11816]
Step 4 of 4: fructose-bisphosphate aldolase (EC 4.1.2.13). Genes: fba (GHO30_08985, A0A0J6JKE6)
  beta-D-fructose 1,6-bisphosphate = D-glyceraldehyde 3-phosphate + dihydroxyacetone phosphate [RHEA:14729]

Sub-pathway: D-glyceraldehyde 3-phosphate from glycerone phosphate
Step 1 of 1: triose-phosphate isomerase (EC 5.3.1.1). Genes: tpiA (GHO30_03415, A0A6A7Z659)
  D-glyceraldehyde 3-phosphate = dihydroxyacetone phosphate [RHEA:18585]

Sub-pathway: pyruvate from D-glyceraldehyde 3-phosphate
Step 2 of 5: phosphoglycerate kinase (EC 2.7.2.3). Genes: pgk (GHO30_08995, A0A6I1WNG0)
  (2R)-3-phosphoglycerate + ATP = (2R)-3-phospho-glyceroyl phosphate + ADP [RHEA:14801]
Step 3 of 5: phosphoglycerate mutase (2,3-diphosphoglycerate-dependent) (EC 5.4.2.11); phosphoglycerate mutase (2,3-diphosphoglycerate-independent) (EC 5.4.2.12). Genes: gpmI (GHO30_08675, A0A7X1WSV6)
  (2R)-2-phosphoglycerate = (2R)-3-phosphoglycerate [RHEA:15901]
Step 4 of 5: phosphopyruvate hydratase (EC 4.2.1.11). Genes: eno (GHO30_22500, A0A7X2BU91)
  (2R)-2-phosphoglycerate = phosphoenolpyruvate + H2O [RHEA:10164]
Step 5 of 5: pyruvate kinase (EC 2.7.1.40). Genes: pyk (GHO30_18015, A0A7X2CJC4)
  pyruvate + ATP = phosphoenolpyruvate + ADP + H(+) [RHEA:18157]
